Glycolysis in Bifidobacterium hapali

Class: Carbohydrate degradation. Proteins placed by automatic annotation (unreviewed entries).

Sub-pathway: D-glyceraldehyde 3-phosphate and glycerone phosphate from D-glucose
Step 2 of 4: glucose-6-phosphate isomerase (EC 5.3.1.9). Genes: pgi (BHAP_0991, A0A261FZD3)
  alpha-D-glucose 6-phosphate = beta-D-fructose 6-phosphate [RHEA:11816]

Sub-pathway: D-glyceraldehyde 3-phosphate from glycerone phosphate
Step 1 of 1: triose-phosphate isomerase (EC 5.3.1.1). Genes: tpiA (BHAP_1370, A0A261FZ55)
  D-glyceraldehyde 3-phosphate = dihydroxyacetone phosphate [RHEA:18585]

Sub-pathway: pyruvate from D-glyceraldehyde 3-phosphate
Step 2 of 5: phosphoglycerate kinase (EC 2.7.2.3). Genes: pgk (BHAP_1371, A0A261FYE2)
  (2R)-3-phosphoglycerate + ATP = (2R)-3-phospho-glyceroyl phosphate + ADP [RHEA:14801]
Step 3 of 5: phosphoglycerate mutase (2,3-diphosphoglycerate-dependent) (EC 5.4.2.11); phosphoglycerate mutase (2,3-diphosphoglycerate-independent) (EC 5.4.2.12). Genes: gpmA (BHAP_1956, A0A261FVY7)
  (2R)-2-phosphoglycerate = (2R)-3-phosphoglycerate [RHEA:15901]
Step 4 of 5: phosphopyruvate hydratase (EC 4.2.1.11). Genes: eno (BHAP_1544, A0A261FXX0)
  (2R)-2-phosphoglycerate = phosphoenolpyruvate + H2O [RHEA:10164]
Step 5 of 5: pyruvate kinase (EC 2.7.1.40). Genes: BHAP_1579 (A0A261FXE8)
  pyruvate + ATP = phosphoenolpyruvate + ADP + H(+) [RHEA:18157]
